Organism: Pseudomonas caspiana. Proteins placed by automatic annotation (unreviewed entries).

Other members. Genes: AUC60_18760 (A0A1Y3P498)

Pathway: nitrate reduction (assimilation) (nitrogen metabolism) in Pseudomonas caspiana.
